Acetyl-CoA biosynthesis in Zobellella taiwanensis

Class: Metabolic intermediate biosynthesis. Proteins placed by automatic annotation (unreviewed entries).

Sub-pathway: acetyl-CoA from acetate
Step 1 of 2: acetate kinase (EC 2.7.2.1). Genes: ackA (C7I36_15945, A0A2P7QGS0)
  acetate + ATP = acetyl phosphate + ADP [RHEA:11352]
Step 2 of 2: phosphate acetyltransferase (EC 2.3.1.8). Genes: C7I36_15940 (A0A2P7QGV8)
  acetyl-CoA + phosphate = acetyl phosphate + CoA [RHEA:19521]
